Organism: Arachis duranensis. Proteins placed by automatic annotation (unreviewed entries).

Sub-pathway: 2-dehydro-3-deoxy-D-gluconate from pectin
Step 1 of 5: pectinesterase (EC 3.1.1.11). Genes: LOC107464939 (A0A6P4BGD8), LOC107464954 (A0A6P4BGE3), LOC107465287 (A0A6P4BH51), LOC107464941 (A0A6P4BKY9), LOC107464974 (A0A6P4BL12), LOC107465284 (A0A6P4BLU8), LOC107471153 (A0A6P4BUB9), LOC107471227 (A0A6P4BUI8), LOC107469065 (A0A6P4BVR7), LOC107462710 (A0A6P4BXF0), LOC107460504 (A0A6P4BZZ0), LOC107464991 (A0A6P4C163), LOC107464938 (A0A6P4C4W3), LOC107464942 (A0A6P4C4W5), LOC107470394 (A0A6P4C6G6), LOC107471659 (A0A6P4C7K8), LOC107471980 (A0A6P4C7Y7), LOC107473213 (A0A6P4CB12), LOC107473218 (A0A6P4CB49), LOC107475490 (A0A6P4CFH9), LOC107475712 (A0A6P4CG07), LOC127739551 (A0A6P4CG69), LOC107475496 (A0A6P4CG74), LOC107475979 (A0A6P4CGK9), LOC107475981 (A0A6P4CHT1), LOC107477564 (A0A6P4CLF7), LOC107478571 (A0A6P4CNT3), LOC107479438 (A0A6P4CPF1), LOC107479446 (A0A6P4CPT9), LOC107479440 (A0A6P4CR80), LOC107479450 (A0A6P4CR91), LOC107480269 (A0A6P4CT24), LOC107483547 (A0A6P4CZT2), LOC107485027 (A0A6P4D1W7), LOC107483393 (A0A6P4D553), LOC107488639 (A0A6P4DA82), LOC107488227 (A0A6P4DDD7), LOC107491475 (A0A6P4DG66), LOC107492287 (A0A6P4DIC9), LOC107490329 (A0A6P4DIE9), LOC107492466 (A0A6P4DIW3), LOC107490895 (A0A6P4DJN4), LOC107491763 (A0A6P4DK23), LOC107492208 (A0A6P4DLB5), LOC107492177 (A0A6P4DNJ7), LOC107492207 (A0A6P4DNL6), LOC107495020 (A0A6P4DP48), LOC107492816 (A0A6P4DQA9), LOC107495836 (A0A6P4DR88), LOC107495985 (A0A6P4DRL3), LOC107492277 (A0A6P4DSG5), LOC107492469 (A0A6P4DSZ7), LOC107495815 (A0A6P4E1W9), LOC107463763 (A0A6P5MFV0), LOC107471635 (A0A6P5MT51), LOC110276999 (A0A6P5N3W8), LOC107478768 (A0A6P5NCS9), LOC107481085 (A0A6P5NG05), LOC110280430 (A0A6P5NKD4), LOC110280431 (A0A6P5NKM1), LOC107485451 (A0A6P5NQV2), LOC107490855 (A0A6P5NUT3)
  [(1->4)-alpha-D-galacturonosyl methyl ester](n) + n H2O = [(1->4)-alpha-D-galacturonosyl](n) + n methanol + n H(+) [RHEA:22380]

Not placed at a step:
Other members. Genes: LOC107464610 (A0A6P4BFL9), LOC107464679 (A0A6P4BFT0), LOC107464400 (A0A6P4C097), LOC107464611 (A0A6P4C0I7), LOC107467221 (A0A6P4C370), LOC107467476 (A0A6P4C3I1), LOC107468980 (A0A6P4C568), LOC107469010 (A0A6P4C581), LOC107466754 (A0A6P4C6L9), LOC107471523 (A0A6P4C7H4), LOC107474141 (A0A6P4CD38), LOC107474847 (A0A6P4CE79), LOC107476264 (A0A6P4CIH9), LOC107478873 (A0A6P4CNK3), LOC107481099 (A0A6P4CV12), LOC107481168 (A0A6P4CV63), LOC107484070 (A0A6P4D066), LOC107486753 (A0A6P4D7Z7), LOC107486344 (A0A6P4D850), LOC107487161 (A0A6P4D8W0), LOC107489153 (A0A6P4DDV8), LOC107491060 (A0A6P4DF16), LOC107489156 (A0A6P4DIY8), LOC107491061 (A0A6P4DJX6), LOC107493761 (A0A6P4DLI4), LOC107491059 (A0A6P4DNF9), LOC107494890 (A0A6P4DV47), LOC107496103 (A0A6P4DVA0), LOC107496031 (A0A6P5MIR8), LOC107487891 (A0A6P5NRX1)

Pathway: pectin degradation (glycan metabolism) in Arachis duranensis.
